Transport, Outer Membrane in Sanguibacter marinus DSM 19083
Subsystem of EMBL GEMs Sanguibacter marinus DSM 19083, a genome-scale metabolic model of Sanguibacter marinus DSM 19083. It holds 5 reactions and 1 gene.
The model file names no subsystems; reactions are grouped by the subsystem or pathway that their identifiers have in BiGG, VMH, KEGG or MetaCyc, so a group may be only a fragment of its pathway.

1. Arsenate transporter (extracellular to periplasm) (ASO4tex)
   Arsenate [extracellular space] ⇌ Arsenate [periplasm]

2. Fatty acid (dodecanoate) transport via facilitated irreversible diffusion (extracellular to periplasm) (DDCAtexi)
   Dodecanoate (n-C12:0) [extracellular space] → Dodecanoate (n-C12:0) [periplasm]

3. 4-hydroxyphenylacetate transport via diffusion (extracellular to periplasm) (HPAtex)
   4-Hydroxyphenylacetate [extracellular space] ⇌ 4-Hydroxyphenylacetate [periplasm]
   Genes: WP_093374866.1

4. Protoheme transport irreversible out via diffusion (periplasm to extracellular) (PHEMEtiex)
   Protoheme [periplasm] → Protoheme [extracellular space]

5. Salmochelin S4 Fe III transport via ton system extracellular (SALCHS4FEtonex)
   H+ [periplasm] + Salmochelin-S4-Fe-III [extracellular space] → H+ [cytosol] + Salmochelin-S4-Fe-III [periplasm]